Organism: Thalassobius vesicularis. Proteins placed by automatic annotation (unreviewed entries).

Sub-pathway: 7,8-dihydrofolate from 2-amino-4-hydroxy-6-hydroxymethyl-7,8-dihydropteridine diphosphate and 4-aminobenzoate
Step 1 of 2: dihydropteroate synthase (EC 2.5.1.15). Genes: folP (E7681_04055, A0A4S3MAN5)
  (7,8-dihydropterin-6-yl)methyl diphosphate + 4-aminobenzoate = 7,8-dihydropteroate + diphosphate [RHEA:19949]
Step 2 of 2: tetrahydrofolate synthase (EC 6.3.2.17); dihydrofolate synthase (EC 6.3.2.12). Genes: E7681_09900 (A0A4S3MBL3)
  (6S)-5,6,7,8-tetrahydrofolyl-(gamma-L-Glu)(n) + L-glutamate + ATP = (6S)-5,6,7,8-tetrahydrofolyl-(gamma-L-Glu)(n+1) + ADP + phosphate + H(+) [RHEA:10580]
  7,8-dihydropteroate + L-glutamate + ATP = 7,8-dihydrofolate + ADP + phosphate + H(+) [RHEA:23584]
  (6R)-5,10-methylenetetrahydrofolyl-(gamma-L-Glu)(n) + L-glutamate + ATP = (6R)-5,10-methylenetetrahydrofolyl-(gamma-L-Glu)(n+1) + ADP + phosphate + H(+) [RHEA:51912]
  10-formyltetrahydrofolyl-(gamma-L-Glu)(n) + L-glutamate + ATP = 10-formyltetrahydrofolyl-(gamma-L-Glu)(n+1) + ADP + phosphate + H(+) [RHEA:51904]

Not placed at a step:
Other members. Genes: folK (E7681_16070, A0A4S3M6H4)

Pathway: tetrahydrofolate biosynthesis (cofactor biosynthesis) in Thalassobius vesicularis.
